Organism: Malus domestica
Source: PlantRegMap (part 3 of 4)
Method: promoter scan with the factor's binding motif, no further support

Genes with the motif in their promoter, continued:
MDP0000175433, MDP0000154788, MDP0000317932, MDP0000361887, MDP0000200376, MDP0000243725, MDP0000339998, MDP0000263128, MDP0000186016, MDP0000636504, MDP0000250102, MDP0000224925, MDP0000646902, MDP0000260375, MDP0000274020, MDP0000241912, MDP0000303567, MDP0000211581, MDP0000580574, MDP0000208843, MDP0000298133, MDP0000487877, MDP0000138721, MDP0000203385, MDP0000268981,
MDP0000278697, MDP0000124417, MDP0000241389, MDP0000436554, MDP0000655666, MDP0000152754, MDP0000270204, MDP0000371737, MDP0000673701, MDP0000658686, MDP0000183627, MDP0000135244, MDP0000548529, MDP0000194930, MDP0000129970, MDP0000855334, MDP0000297771, MDP0000853497, MDP0000265855, MDP0000294396, MDP0000223679, MDP0000122824, MDP0000196408, MDP0000143560, MDP0000269771,
MDP0000262811, MDP0000462686, MDP0000241014, MDP0000825978, MDP0000328195, MDP0000195716, MDP0000237584, MDP0000537289, MDP0000273345, MDP0000951389, MDP0000236172, MDP0000040235, MDP0000310179, MDP0000456083, MDP0000537549, MDP0000726516, MDP0000345385, MDP0000276121, MDP0000933677, MDP0000143633, MDP0000294334, MDP0000441695, MDP0000157538, MDP0000503489, MDP0000763987,
MDP0000822541, MDP0000523939, MDP0000624964, MDP0000361347, MDP0000155098, MDP0000124719, MDP0000617417, MDP0000209947, MDP0000264661, MDP0000133343, MDP0000160831, MDP0000427354, MDP0000286528, MDP0000391295, MDP0000299846, MDP0000251594, MDP0000390437, MDP0000235220, MDP0000328284, MDP0000224607, MDP0000631555, MDP0000863013, MDP0000205026, MDP0000127758, MDP0000841490,
MDP0000186517, MDP0000131890, MDP0000121243, MDP0000921165, MDP0000265271, MDP0000714548, MDP0000177778, MDP0000238122, MDP0000423705, MDP0000158877, MDP0000895313, MDP0000144134, MDP0000306503, MDP0000419619, MDP0000260571, MDP0000223220, MDP0000322466, MDP0000202727, MDP0000320110, MDP0000238657, MDP0000245873, MDP0000268401, MDP0000291081, MDP0000171686, MDP0000212080,
MDP0000176867, MDP0000121055, MDP0000658964, MDP0000140963, MDP0000874020, MDP0000577543, MDP0000311632, MDP0000249521, MDP0000558147, MDP0000214629, MDP0000682445, MDP0000124752, MDP0000945834, MDP0000155652, MDP0000300955, MDP0000146671, MDP0000275397, MDP0000782681, MDP0000126553, MDP0000135450, MDP0000759530, MDP0000254255, MDP0000136240, MDP0000210170, MDP0000155018,
MDP0000643326, MDP0000766771, MDP0000138487, MDP0000233260, MDP0000256354, MDP0000380643, MDP0000142814, MDP0000726014, MDP0000204323, MDP0000162382, MDP0000822841, MDP0000182579, MDP0000202242, MDP0000175138, MDP0000270956, MDP0000721581, MDP0000296372, MDP0000285235, MDP0000268731, MDP0000143173, MDP0000192108, MDP0000240390, MDP0000126295, MDP0000336536, MDP0000237405,
MDP0000188519, MDP0000123242, MDP0000183187, MDP0000313594, MDP0000447157, MDP0000729657, MDP0000227429, MDP0000312519, MDP0000298240, MDP0000880306, MDP0000734535, MDP0000653461, MDP0000119550, MDP0000683913, MDP0000264521, MDP0000559226, MDP0000391811, MDP0000131039, MDP0000189952, MDP0000869589, MDP0000140313, MDP0000807177, MDP0000278716, MDP0000281173, MDP0000211897,
MDP0000444686, MDP0000167510, MDP0000365663, MDP0000298110, MDP0000702717, MDP0000229876, MDP0000138874, MDP0000301405, MDP0000236942, MDP0000257598, MDP0000160526, MDP0000158413, MDP0000506531, MDP0000315259, MDP0000153023, MDP0000221211, MDP0000321984, MDP0000155653, MDP0000264908, MDP0000291015, MDP0000786226, MDP0000184728, MDP0000243968, MDP0000430814, MDP0000235400,
MDP0000389664, MDP0000247054, MDP0000159780, MDP0000233021, MDP0000272253, MDP0000162939, MDP0000943095, MDP0000138032, MDP0000173686, MDP0000169903, MDP0000164847, MDP0000677634, MDP0000286040, MDP0000207938, MDP0000285227, MDP0000212849, MDP0000151202, MDP0000819543, MDP0000232307, MDP0000161505, MDP0000912164, MDP0000805407, MDP0000233807, MDP0000360170, MDP0000241237,
MDP0000143143, MDP0000120287, MDP0000301503, MDP0000188101, MDP0000208448, MDP0000021772, MDP0000200810, MDP0000918133, MDP0000255617, MDP0000286077, MDP0000219163, MDP0000915138, MDP0000191949, MDP0000212784, MDP0000120188, MDP0000617187, MDP0000361521, MDP0000138581, MDP0000419001, MDP0000270446, MDP0000653877, MDP0000920052, MDP0000121657, MDP0000157526, MDP0000311317,
MDP0000265868, MDP0000242267, MDP0000470693, MDP0000144197, MDP0000659695, MDP0000296490, MDP0000005879, MDP0000316345, MDP0000294124, MDP0000858615, MDP0000805363, MDP0000254058, MDP0000136032, MDP0000181464, MDP0000140187, MDP0000208374, MDP0000136194, MDP0000232179, MDP0000291802, MDP0000424978, MDP0000334381, MDP0000237742, MDP0000318860, MDP0000198065, MDP0000222404,
MDP0000342721, MDP0000451038, MDP0000314729, MDP0000312014, MDP0000281465, MDP0000336631, MDP0000312366, MDP0000224837, MDP0000228611, MDP0000356427, MDP0000281695, MDP0000201850, MDP0000127332, MDP0000849339, MDP0000859597, MDP0000682401, MDP0000313066, MDP0000602947, MDP0000877166, MDP0000214366, MDP0000343630, MDP0000169485, MDP0000249424, MDP0000313865, MDP0000351513,
MDP0000319067, MDP0000119422, MDP0000261793, MDP0000320149, MDP0000267676, MDP0000320366, MDP0000258807, MDP0000422652, MDP0000767733, MDP0000555883, MDP0000257674, MDP0000319853, MDP0000230855, MDP0000223038, MDP0000525641, MDP0000347315, MDP0000315361, MDP0000396778, MDP0000293722, MDP0000302995, MDP0000069846, MDP0000225485, MDP0000262871, MDP0000573835, MDP0000171553,
MDP0000233293, MDP0000319295, MDP0000121603, MDP0000263559, MDP0000119630, MDP0000442867, MDP0000185595, MDP0000143163, MDP0000184480, MDP0000279784, MDP0000286180, MDP0000136459, MDP0000321763, MDP0000320511, MDP0000191379, MDP0000792275, MDP0000312767, MDP0000623269, MDP0000200833, MDP0000315733, MDP0000184962, MDP0000678862, MDP0000739210, MDP0000249310, MDP0000232304,
MDP0000174671, MDP0000450042, MDP0000295851, MDP0000218942, MDP0000321447, MDP0000162514, MDP0000309530, MDP0000234889, MDP0000922136, MDP0000278218, MDP0000774227, MDP0000182482, MDP0000231671, MDP0000248430, MDP0000470441, MDP0000888429, MDP0000156898, MDP0000148135, MDP0000631647, MDP0000128464, MDP0000670737, MDP0000147242, MDP0000354347, MDP0000217429, MDP0000180382,
MDP0000221477, MDP0000127732, MDP0000138891, MDP0000449901, MDP0000156390, MDP0000320690, MDP0000152798, MDP0000622107, MDP0000150749, MDP0000134329, MDP0000315206, MDP0000224377, MDP0000212626, MDP0000161691, MDP0000308878, MDP0000617024, MDP0000494995, MDP0000243502, MDP0000285147, MDP0000235571, MDP0000231033, MDP0000619236, MDP0000258980, MDP0000323047, MDP0000456821,
MDP0000639868, MDP0000231417, MDP0000147375, MDP0000309777, MDP0000322401, MDP0000244258, MDP0000389186, MDP0000172879, MDP0000130183, MDP0000310619, MDP0000178787, MDP0000276120, MDP0000221561, MDP0000177131, MDP0000780769, MDP0000200771, MDP0000329524, MDP0000296545, MDP0000916403, MDP0000291733, MDP0000203626, MDP0000233357, MDP0000659511, MDP0000563616, MDP0000261842,
MDP0000238119, MDP0000551760, MDP0000246006, MDP0000203894, MDP0000171628, MDP0000706762, MDP0000934046, MDP0000129460, MDP0000123025, MDP0000162367, MDP0000469141, MDP0000239170, MDP0000279409, MDP0000502194, MDP0000260541, MDP0000818363, MDP0000213713, MDP0000261625, MDP0000491578, MDP0000260107, MDP0000295325, MDP0000727725, MDP0000875888, MDP0000240321, MDP0000200122,
MDP0000246192, MDP0000211660, MDP0000356032, MDP0000216267, MDP0000314776, MDP0000354772, MDP0000196647, MDP0000558661, MDP0000257732, MDP0000200382, MDP0000817651, MDP0000094058, MDP0000159462, MDP0000201464, MDP0000280385, MDP0000825399, MDP0000088540, MDP0000472408, MDP0000173425, MDP0000255053, MDP0000310335, MDP0000300483, MDP0000125821, MDP0000212948, MDP0000811918,
MDP0000299890, MDP0000250862, MDP0000259991, MDP0000474628, MDP0000634922, MDP0000911785, MDP0000243419, MDP0000640518, MDP0000187268, MDP0000784121, MDP0000127856, MDP0000886230, MDP0000844205, MDP0000298244, MDP0000617984, MDP0000235930, MDP0000451242, MDP0000242685, MDP0000250568, MDP0000260941, MDP0000321341, MDP0000153362, MDP0000143505, MDP0000175925, MDP0000170436,
MDP0000504024, MDP0000203790, MDP0000156993, MDP0000923780, MDP0000294250, MDP0000344729, MDP0000220559, MDP0000128693, MDP0000194252, MDP0000341930, MDP0000340450, MDP0000563182, MDP0000289204, MDP0000379813, MDP0000724757, MDP0000178319, MDP0000161417, MDP0000533332, MDP0000455611, MDP0000194025, MDP0000253638, MDP0000755796, MDP0000244640, MDP0000146240, MDP0000269687,
MDP0000462997, MDP0000485895, MDP0000210716, MDP0000185616, MDP0000274670, MDP0000679173, MDP0000201958, MDP0000451696, MDP0000268076, MDP0000849174, MDP0000182176, MDP0000356970, MDP0000142241, MDP0000286949, MDP0000815644, MDP0000194340, MDP0000240930, MDP0000798662, MDP0000189355, MDP0000871409, MDP0000237668, MDP0000322005, MDP0000200219, MDP0000124742, MDP0000193655,
MDP0000186381, MDP0000861250, MDP0000306653, MDP0000153790, MDP0000271007, MDP0000864349, MDP0000532631, MDP0000757436, MDP0000251137, MDP0000306498, MDP0000433188, MDP0000176031, MDP0000120361, MDP0000474771, MDP0000777093, MDP0000573178, MDP0000624870, MDP0000804361, MDP0000307833, MDP0000664405, MDP0000171689, MDP0000550069, MDP0000212627, MDP0000157027, MDP0000157946,
MDP0000161703, MDP0000204933, MDP0000814199, MDP0000167630, MDP0000353965, MDP0000336535, MDP0000229755, MDP0000259149, MDP0000242456, MDP0000175177, MDP0000846070, MDP0000238889, MDP0000505386, MDP0000245421, MDP0000662097, MDP0000119940, MDP0000146054, MDP0000175650, MDP0000317715, MDP0000121575, MDP0000268526, MDP0000501051, MDP0000240313, MDP0000122084, MDP0000315706,
MDP0000327382, MDP0000215770, MDP0000285282, MDP0000366457, MDP0000567826, MDP0000494715, MDP0000270412, MDP0000399562, MDP0000328933, MDP0000299824, MDP0000296350, MDP0000245747, MDP0000197624, MDP0000170189, MDP0000158480, MDP0000300854, MDP0000250976, MDP0000170167, MDP0000250967, MDP0000231182, MDP0000252256, MDP0000220589, MDP0000473430, MDP0000168654, MDP0000902506,
MDP0000290937, MDP0000633194, MDP0000225839, MDP0000165486, MDP0000166123, MDP0000527966, MDP0000198243, MDP0000239241, MDP0000912405, MDP0000240260, MDP0000885435, MDP0000951822, MDP0000484123, MDP0000391531, MDP0000493644, MDP0000275550, MDP0000598705, MDP0000286456, MDP0000426097, MDP0000629768, MDP0000274495, MDP0000211088, MDP0000337705, MDP0000155725, MDP0000135165,
MDP0000119385, MDP0000478699, MDP0000612130, MDP0000145463, MDP0000172052, MDP0000754275, MDP0000497543, MDP0000623979, MDP0000164478, MDP0000654274, MDP0000747582, MDP0000420150, MDP0000292319, MDP0000126718, MDP0000265733, MDP0000430897, MDP0000238099, MDP0000180322, MDP0000320465, MDP0000578243, MDP0000189757, MDP0000740503, MDP0000287905, MDP0000258929, MDP0000176260,
MDP0000569169, MDP0000232369, MDP0000939108, MDP0000357005, MDP0000668260, MDP0000123347, MDP0000281060, MDP0000861937, MDP0000205957, MDP0000317079, MDP0000255193, MDP0000167396, MDP0000228738, MDP0000319456, MDP0000786620, MDP0000703262, MDP0000880721, MDP0000310867, MDP0000709799, MDP0000246118, MDP0000273839, MDP0000277829, MDP0000221699, MDP0000194473, MDP0000198012,
MDP0000321938, MDP0000178806, MDP0000290620, MDP0000225010, MDP0000804741, MDP0000153306, MDP0000283600, MDP0000266067, MDP0000286665, MDP0000294970, MDP0000206858, MDP0000440829, MDP0000418263, MDP0000688394, MDP0000361657, MDP0000283804, MDP0000305249, MDP0000871016, MDP0000171744, MDP0000161253, MDP0000880838, MDP0000186646, MDP0000215279, MDP0000310842, MDP0000279583,
MDP0000413387, MDP0000492244, MDP0000193828, MDP0000192796, MDP0000759375, MDP0000194096, MDP0000297753, MDP0000156841, MDP0000158756, MDP0000467113, MDP0000258212, MDP0000292846, MDP0000230808, MDP0000288873, MDP0000268143, MDP0000276748, MDP0000314575, MDP0000929144, MDP0000714257, MDP0000306769, MDP0000262534, MDP0000333266, MDP0000401368, MDP0000324718, MDP0000160080,
MDP0000905600, MDP0000127757, MDP0000186556, MDP0000180224, MDP0000251174, MDP0000299795, MDP0000139807, MDP0000320163, MDP0000261749, MDP0000322436, MDP0000171509, MDP0000291499, MDP0000172162, MDP0000152700, MDP0000290365, MDP0000361608, MDP0000243156, MDP0000264749, MDP0000553908, MDP0000632148, MDP0000520489, MDP0000836363, MDP0000859326, MDP0000530457, MDP0000136104,
MDP0000317970, MDP0000219110, MDP0000359411, MDP0000190363, MDP0000228658, MDP0000196095, MDP0000315338, MDP0000394917, MDP0000242500, MDP0000606008, MDP0000133527, MDP0000251268, MDP0000158077, MDP0000302082, MDP0000707539, MDP0000494273, MDP0000255970, MDP0000688645, MDP0000243995, MDP0000355283, MDP0000274605, MDP0000501226, MDP0000159186, MDP0000684831, MDP0000233921,
MDP0000892159, MDP0000800924, MDP0000292276, MDP0000196435, MDP0000253201, MDP0000203733, MDP0000311434, MDP0000146979, MDP0000124823, MDP0000944398, MDP0000612011, MDP0000480994, MDP0000143092, MDP0000667895, MDP0000302206, MDP0000910670, MDP0000176217, MDP0000255530, MDP0000629143, MDP0000402781, MDP0000127499, MDP0000877582, MDP0000264119, MDP0000272612, MDP0000245325,
MDP0000138065, MDP0000425502, MDP0000461299, MDP0000712699, MDP0000542367, MDP0000376462, MDP0000228542, MDP0000517546, MDP0000783350, MDP0000160541, MDP0000287176, MDP0000236994, MDP0000251244, MDP0000590137, MDP0000303097, MDP0000024484, MDP0000204515, MDP0000140233, MDP0000928127, MDP0000234244, MDP0000913089, MDP0000464944, MDP0000242900, MDP0000263870, MDP0000200355,
MDP0000653472, MDP0000131054, MDP0000345605, MDP0000362412, MDP0000157990, MDP0000302513, MDP0000389267, MDP0000159797, MDP0000198974, MDP0000155154, MDP0000371538, MDP0000245102, MDP0000128624, MDP0000321075, MDP0000895594, MDP0000395832, MDP0000529726, MDP0000126269, MDP0000669078, MDP0000145032, MDP0000214968, MDP0000279648, MDP0000853127, MDP0000224812, MDP0000568928,
MDP0000123998, MDP0000318683, MDP0000913105, MDP0000146449, MDP0000252296, MDP0000130129, MDP0000199327, MDP0000231385, MDP0000193127, MDP0000040251, MDP0000120387, MDP0000311705, MDP0000122522, MDP0000211187, MDP0000305785, MDP0000340652, MDP0000719464, MDP0000217184, MDP0000261331, MDP0000240626, MDP0000799619, MDP0000308284, MDP0000249502, MDP0000364206, MDP0000226816,
MDP0000282390, MDP0000566625, MDP0000300385, MDP0000249125, MDP0000199998, MDP0000181606, MDP0000580629, MDP0000281749, MDP0000203199, MDP0000584432, MDP0000256673, MDP0000437664, MDP0000313254, MDP0000319434, MDP0000148832, MDP0000661951, MDP0000252635, MDP0000278837, MDP0000176825, MDP0000208044, MDP0000218946, MDP0000236016, MDP0000275713, MDP0000689999, MDP0000690358,
MDP0000737324, MDP0000142664, MDP0000144348, MDP0000238147, MDP0000275415, MDP0000289855, MDP0000278748, MDP0000872167, MDP0000230664, MDP0000194613, MDP0000211229, MDP0000199002, MDP0000206186, MDP0000830882, MDP0000280040, MDP0000128951, MDP0000200378, MDP0000198120, MDP0000252977, MDP0000297044, MDP0000236210, MDP0000359460, MDP0000132599, MDP0000150801, MDP0000244986,
MDP0000130226, MDP0000913123, MDP0000282628, MDP0000851479, MDP0000506346, MDP0000274676, MDP0000830555, MDP0000251288, MDP0000566711, MDP0000314792, MDP0000251344, MDP0000178814, MDP0000781698, MDP0000239405, MDP0000865739, MDP0000190347, MDP0000140589, MDP0000318130, MDP0000237209, MDP0000319086, MDP0000277527, MDP0000529682, MDP0000922388, MDP0000805895, MDP0000618172,
MDP0000672573, MDP0000684365, MDP0000803342, MDP0000613011, MDP0000417690, MDP0000408509, MDP0000262473, MDP0000212160, MDP0000200254, MDP0000154442, MDP0000132513, MDP0000208204, MDP0000255503, MDP0000565336, MDP0000292369, MDP0000131491, MDP0000247840, MDP0000460074, MDP0000905049, MDP0000499667, MDP0000189372, MDP0000823956, MDP0000272284, MDP0000679993, MDP0000680057,
MDP0000307957, MDP0000613541, MDP0000343259, MDP0000570037, MDP0000191432, MDP0000276227, MDP0000295841, MDP0000501204, MDP0000206298, MDP0000786166, MDP0000193639, MDP0000321387, MDP0000572721, MDP0000312998, MDP0000313925, MDP0000256242, MDP0000783824, MDP0000119431, MDP0000176954, MDP0000287109, MDP0000338770, MDP0000149867, MDP0000755364, MDP0000250071, MDP0000215166,
MDP0000279256, MDP0000205080, MDP0000275503, MDP0000158011, MDP0000295258, MDP0000427707, MDP0000530609, MDP0000188873, MDP0000161947, MDP0000161487, MDP0000266770, MDP0000893755, MDP0000659790, MDP0000281883, MDP0000147914, MDP0000610242, MDP0000934607, MDP0000333348, MDP0000593790, MDP0000212634, MDP0000160454, MDP0000185713, MDP0000182885, MDP0000368628, MDP0000488071,
MDP0000820058, MDP0000853654, MDP0000924875, MDP0000314866, MDP0000300987, MDP0000308194, MDP0000223990, MDP0000361550, MDP0000243858, MDP0000894622, MDP0000314518, MDP0000230828, MDP0000194087, MDP0000797451, MDP0000148815, MDP0000249171, MDP0000233460, MDP0000121193, MDP0000302671, MDP0000206692, MDP0000609820, MDP0000862091, MDP0000285802, MDP0000809746, MDP0000191452,
MDP0000725644, MDP0000233099, MDP0000430242, MDP0000201082, MDP0000296357, MDP0000621193, MDP0000182445, MDP0000189328, MDP0000205276, MDP0000791089, MDP0000137740, MDP0000227189, MDP0000140789, MDP0000522218, MDP0000373964, MDP0000156700, MDP0000200497, MDP0000194949, MDP0000220167, MDP0000161376, MDP0000686885, MDP0000210720, MDP0000573751, MDP0000189205, MDP0000729847,
MDP0000238120, MDP0000208487, MDP0000321072, MDP0000202157, MDP0000667377, MDP0000536292, MDP0000270745, MDP0000069807, MDP0000255162, MDP0000213147, MDP0000302319, MDP0000181206, MDP0000333423, MDP0000202669, MDP0000309776, MDP0000843703, MDP0000267615, MDP0000254457, MDP0000280700, MDP0000312716, MDP0000221511, MDP0000266030, MDP0000297521, MDP0000320714, MDP0000128705,
MDP0000305440, MDP0000183112, MDP0000261538, MDP0000267339, MDP0000189331, MDP0000269403, MDP0000261323, MDP0000355410, MDP0000786331, MDP0000190066, MDP0000281296, MDP0000260784, MDP0000224875, MDP0000318621, MDP0000184970, MDP0000152377, MDP0000220095, MDP0000536318, MDP0000508747, MDP0000941885, MDP0000132461, MDP0000149857, MDP0000352480, MDP0000318603, MDP0000257023,
MDP0000265345, MDP0000138218, MDP0000456271, MDP0000383515, MDP0000296109, MDP0000685776, MDP0000235119, MDP0000675059, MDP0000234509, MDP0000199365, MDP0000250138, MDP0000265233, MDP0000186584, MDP0000148249, MDP0000156351, MDP0000314836, MDP0000216857, MDP0000136626, MDP0000281490, MDP0000300532, MDP0000168857, MDP0000166732, MDP0000184140, MDP0000288107, MDP0000462149,
MDP0000158959, MDP0000265320, MDP0000287566, MDP0000462801, MDP0000320419, MDP0000150490, MDP0000320994, MDP0000126384, MDP0000269990, MDP0000247878, MDP0000234319, MDP0000383866, MDP0000742797, MDP0000643415, MDP0000183718, MDP0000227143, MDP0000240673, MDP0000454719, MDP0000195614, MDP0000178506, MDP0000673779, MDP0000136078, MDP0000252706, MDP0000537164, MDP0000917123,
MDP0000863893, MDP0000232384, MDP0000271690, MDP0000342635, MDP0000313729, MDP0000665114, MDP0000305859, MDP0000891417, MDP0000260618, MDP0000135898, MDP0000370612, MDP0000891627, MDP0000160706, MDP0000338621, MDP0000209470, MDP0000123274, MDP0000275177, MDP0000342113, MDP0000299519, MDP0000235606, MDP0000162763, MDP0000261311, MDP0000188214, MDP0000247249, MDP0000266815,
MDP0000252855, MDP0000222975, MDP0000304704, MDP0000174515, MDP0000759227, MDP0000609019, MDP0000172436, MDP0000308222, MDP0000142742, MDP0000191730, MDP0000210492, MDP0000379288, MDP0000278168, MDP0000906703, MDP0000143473, MDP0000256055, MDP0000143330, MDP0000211023, MDP0000716521, MDP0000785412, MDP0000218549, MDP0000730881, MDP0000288876, MDP0000149492, MDP0000186226,
MDP0000120572, MDP0000242596, MDP0000847091, MDP0000269612, MDP0000215788, MDP0000306185, MDP0000197032, MDP0000264409, MDP0000185591, MDP0000524809, MDP0000903338, MDP0000259922, MDP0000222013, MDP0000883083, MDP0000290935, MDP0000906801, MDP0000688572, MDP0000163822, MDP0000647267, MDP0000311848, MDP0000686137, MDP0000268909, MDP0000207712, MDP0000162900, MDP0000211222,
MDP0000297011, MDP0000158815, MDP0000272108, MDP0000244422, MDP0000370184, MDP0000217510, MDP0000232655, MDP0000173149, MDP0000235360, MDP0000186024, MDP0000248311, MDP0000897125, MDP0000162891, MDP0000154312, MDP0000557836, MDP0000651448, MDP0000120732, MDP0000264614, MDP0000468217, MDP0000811981, MDP0000360720, MDP0000244480, MDP0000163328, MDP0000203303, MDP0000389147,
MDP0000271756, MDP0000230269, MDP0000320615, MDP0000697477, MDP0000190484, MDP0000164958, MDP0000258644, MDP0000928190, MDP0000314407, MDP0000132436, MDP0000126972, MDP0000608501, MDP0000470095, MDP0000303098, MDP0000789103, MDP0000825287, MDP0000717656, MDP0000147391, MDP0000164823, MDP0000284557, MDP0000428602, MDP0000306669, MDP0000252006, MDP0000278230, MDP0000531557,
MDP0000280086, MDP0000231826, MDP0000334945, MDP0000507969, MDP0000121305, MDP0000157609, MDP0000564469, MDP0000308304, MDP0000280170, MDP0000844093, MDP0000245600, MDP0000123566, MDP0000314303, MDP0000257992, MDP0000657082, MDP0000322282, MDP0000131873, MDP0000262555, MDP0000165715, MDP0000276466, MDP0000258118, MDP0000299828, MDP0000804510, MDP0000185979, MDP0000422473,
MDP0000121840, MDP0000132571, MDP0000637996, MDP0000681199, MDP0000265800, MDP0000212716, MDP0000204921, MDP0000738303, MDP0000251967, MDP0000270629, MDP0000242707, MDP0000241549, MDP0000147266, MDP0000475754, MDP0000359621, MDP0000184048, MDP0000566760, MDP0000151746, MDP0000831501, MDP0000216608, MDP0000293049, MDP0000188003, MDP0000216605, MDP0000129926, MDP0000206951,
MDP0000143280, MDP0000145198, MDP0000139962, MDP0000718177, MDP0000854949, MDP0000217893, MDP0000143659, MDP0000232101, MDP0000348067, MDP0000761538, MDP0000177665, MDP0000188935, MDP0000457624, MDP0000280505, MDP0000280536, MDP0000149018, MDP0000939677, MDP0000211739, MDP0000850193, MDP0000286576, MDP0000757787, MDP0000288128, MDP0000334473, MDP0000241162, MDP0000596988,
MDP0000690979, MDP0000200884, MDP0000470590, MDP0000315743, MDP0000250829, MDP0000196816, MDP0000305861, MDP0000178249, MDP0000157525, MDP0000593249, MDP0000308433, MDP0000183257, MDP0000653095, MDP0000316633, MDP0000209022, MDP0000872139, MDP0000208514, MDP0000632868, MDP0000121883, MDP0000208198, MDP0000296383, MDP0000324381, MDP0000123443, MDP0000389735, MDP0000127617,
MDP0000274260, MDP0000158522, MDP0000415910, MDP0000158927, MDP0000216269, MDP0000801537, MDP0000201056, MDP0000921132, MDP0000210525, MDP0000321774, MDP0000235765, MDP0000241814, MDP0000187921, MDP0000491946, MDP0000766466, MDP0000505168, MDP0000137972, MDP0000265706, MDP0000264457, MDP0000198495, MDP0000182948, MDP0000361342, MDP0000214969, MDP0000297120, MDP0000200820,
MDP0000781875, MDP0000945325, MDP0000341357, MDP0000230111, MDP0000903197, MDP0000162194, MDP0000590465, MDP0000796252, MDP0000701272, MDP0000311974, MDP0000694848, MDP0000216281, MDP0000524893, MDP0000399538, MDP0000669809, MDP0000157995, MDP0000149417, MDP0000298548, MDP0000258566, MDP0000302397, MDP0000417799, MDP0000256469, MDP0000170428, MDP0000272818, MDP0000301813,
MDP0000211991, MDP0000124536, MDP0000292315, MDP0000431120, MDP0000614531, MDP0000555634, MDP0000325574, MDP0000794193, MDP0000199983, MDP0000303280, MDP0000256089, MDP0000143020, MDP0000307124, MDP0000516633, MDP0000246894, MDP0000247888, MDP0000215332, MDP0000186627, MDP0000162707, MDP0000464633, MDP0000286961, MDP0000190438, MDP0000210431, MDP0000782890, MDP0000722300,
MDP0000305478, MDP0000652404, MDP0000240415, MDP0000852271, MDP0000260659, MDP0000542539, MDP0000157785, MDP0000157230, MDP0000180879, MDP0000195743, MDP0000160747, MDP0000248047, MDP0000124490, MDP0000789056, MDP0000358346, MDP0000400817, MDP0000191710, MDP0000331309, MDP0000121822, MDP0000145269, MDP0000449818, MDP0000180995, MDP0000264476, MDP0000289843, MDP0000130932,
MDP0000689484, MDP0000398757, MDP0000835003, MDP0000320471, MDP0000263882, MDP0000178660, MDP0000377291, MDP0000262752, MDP0000138293, MDP0000133269, MDP0000258205, MDP0000232058, MDP0000198955, MDP0000230991, MDP0000269664, MDP0000650021, MDP0000159247, MDP0000263287, MDP0000287520, MDP0000320124, MDP0000179251, MDP0000161016, MDP0000135482, MDP0000133203, MDP0000240395,
MDP0000942775, MDP0000257668, MDP0000266964, MDP0000167299, MDP0000166041, MDP0000126184, MDP0000262042, MDP0000499282, MDP0000172158, MDP0000124829, MDP0000293317, MDP0000272331, MDP0000147667, MDP0000600111, MDP0000777702, MDP0000700189, MDP0000281934, MDP0000807796, MDP0000510857, MDP0000170853, MDP0000261517, MDP0000251253, MDP0000318032, MDP0000140895, MDP0000664616,
MDP0000167389, MDP0000300808, MDP0000259742, MDP0000259073, MDP0000183110, MDP0000222590, MDP0000278447, MDP0000122904, MDP0000218073, MDP0000124089, MDP0000268725, MDP0000905389, MDP0000159656, MDP0000255900, MDP0000441758, MDP0000200696, MDP0000294706, MDP0000808291, MDP0000536969, MDP0000232325, MDP0000311284, MDP0000508809, MDP0000146221, MDP0000163493, MDP0000293711,
MDP0000238650, MDP0000260423, MDP0000596287, MDP0000306426, MDP0000841913, MDP0000138669, MDP0000283282, MDP0000649664, MDP0000302858, MDP0000835271, MDP0000126821, MDP0000348397, MDP0000304954, MDP0000157130, MDP0000267664, MDP0000220179, MDP0000249006, MDP0000376407, MDP0000620970, MDP0000182939, MDP0000246501, MDP0000715817, MDP0000125171, MDP0000161954, MDP0000322060

Regulon: MDP0000273432 targets
